A KEGG organism pathway
Organism: Rickettsia japonica (Prokaryotes > Bacteria > Alphaproteobacteria > Rickettsia)
Projected from a reference pathway through KEGG orthologs, so not all of it need apply to this organism.

Reactions:
- Succinate semialdehyde => Succinate. Succinate semialdehyde + NAD+ + H2O <=> Succinate + NADH + H+ (R00713, EC 1.2.1.16). Catalysed by succinate-semialdehyde dehydrogenase / glutarate-semialdehyde dehydrogenase: gabD (RJP_0484).
- Succinate semialdehyde => Succinate. Succinate semialdehyde + NADP+ + H2O <=> Succinate + NADPH + H+ (R00714, EC 1.2.1.16, 1.2.1.79). Catalysed by succinate-semialdehyde dehydrogenase / glutarate-semialdehyde dehydrogenase: gabD.
- NAD+ => NADP+. ATP + NAD+ <=> ADP + NADP+ (R00104, EC 2.7.1.23). Catalysed by NAD+ kinase: ppnK (RJP_0476).
- NAD+ <=> NADP+. NADPH + NAD+ + H+ <=> NADP+ + NADH + H+ (R13176, EC 7.1.1.1). Catalysed by proton-translocating NAD(P)+ transhydrogenase subunit alpha: pntAB (RJP_0981), pntAA (RJP_0982); proton-translocating NAD(P)+ transhydrogenase subunit beta: pntB (RJP_0078).

The pathway described above: Nicotinate and nicotinamide metabolism - Rickettsia japonica
KEGG pathway rja00760
Class: Metabolism > Metabolism of cofactors and vitamins
